Urea cycle in Echeneis naucrates

Class: Nitrogen metabolism. Proteins placed by automatic annotation (unreviewed entries).

Sub-pathway: (N(omega)-L-arginino)succinate from L-aspartate and L-citrulline
Step 1 of 1: argininosuccinate synthase (EC 6.3.4.5). Genes: ass1 (A0A665WE49)
  L-citrulline + L-aspartate + ATP = 2-(N(omega)-L-arginino)succinate + AMP + diphosphate + H(+) [RHEA:10932]

Sub-pathway: L-ornithine and urea from L-arginine
Step 1 of 1: arginase (EC 3.5.3.1). Genes: arg1 (A0A665VP27), arg2 (A0A665W4U1)
  L-arginine + H2O = urea + L-ornithine [RHEA:20569]

Not placed at a step:
Other members. Genes: otc (A0A665VAL2)
